Pathway: Fatty acid degradation - Latilactobacillus curvatus
KEGG pathway lcv00071
Organism: Latilactobacillus curvatus (Prokaryotes > Bacteria > Bacilli > Latilactobacillus)
The steps and any description are KEGG's general ones. This genome's genes are matched to them by orthology.
Class: Metabolism > Lipid metabolism

## Reactions
  3-Oxohexanoyl-CoA <=> Butanoyl-CoA + Acetyl-CoA. Acetyl-CoA + Butanoyl-CoA <=> CoA + 3-Oxohexanoyl-CoA (R01177, EC 2.3.1.9). Catalysed by acetyl-CoA C-acetyltransferase: FBA2_07450.
  Acetoacetyl-CoA <=> Acetyl-CoA. 2 Acetyl-CoA <=> CoA + Acetoacetyl-CoA (R00238, EC 2.3.1.9). Catalysed by acetyl-CoA C-acetyltransferase: FBA2_07450.
  Primary alcohol <=> Aldehyde. Primary alcohol + NAD+ <=> Aldehyde + NADH + H+ (R00623, EC 1.1.1.1). Catalysed by acetaldehyde dehydrogenase / alcohol dehydrogenase: FBA2_01945.
